N(7)-methylguanine-tRNA biosynthesis in Allorhizobium borbori

Class: tRNA modification. Proteins placed by automatic annotation (unreviewed entries).

Member: tRNA (guanine(46)-N(7))-methyltransferase (EC 2.1.1.33). Genes: trmB (GGQ66_000108, A0A7W6JXZ6)
  guanosine(46) in tRNA + S-adenosyl-L-methionine = N(7)-methylguanosine(46) in tRNA + S-adenosyl-L-homocysteine [RHEA:42708]
